A KEGG organism pathway
Organism: Bison bison bison (American bison) (Eukaryotes > Animals > Mammals > Artiodactyla)
The steps and any description are KEGG's general ones. This genome's genes are matched to them by orthology.

[Genes]
- GET3 (104999854): ATPase ASNA1 [K01551; EC 7.3.2.7, 7.3.-.-]
- SRP14 (104994396): signal recognition particle subunit SRP14 [K03104]
- SRP19 (104994707): signal recognition particle subunit SRP19 [K03105]
- SRP54 (104985228): signal recognition particle 54 kDa protein [K03106; EC 3.6.5.4]
- SRP68 (105000366): signal recognition particle subunit SRP68 [K03107]
- SRP72 (105002827): signal recognition particle subunit SRP72 [K03108]
- SRP9 (104997888): signal recognition particle subunit SRP9 [K03109]
- OXA1L (104981984): YidC/Oxa1 family membrane protein insertase [K03217]
- SEC61G (104990112): protein transport protein Sec61 subunit gamma [K07342]
- SEC61B (104993682): protein transport protein Sec61 subunit beta [K09481]
- 104996344: protein transport protein SEC61 subunit beta [K09481]
- HSPA5 (104991546): 78 kDa glucose-regulated protein [K09490; EC 5.6.1.10]
- SEC63 (105000709): translocation protein SEC63 homolog [K09540]
- IMMP1L (104982438): mitochondrial inner membrane protease subunit 1 [K09647; EC 3.4.21.-]
- IMMP2L (104981913): mitochondrial inner membrane protease subunit 2 [K09648; EC 3.4.21.-]
- SEC61A1 (104983375): protein transport protein Sec61 subunit alpha isoform 1 [K10956]
- SEC61A2 (104998764): protein transport protein Sec61 subunit alpha isoform 2 isoform X1 [K10956]
- SRPRB (105001871): signal recognition particle receptor subunit beta [K12272]
- SEC62 (104985183): translocation protein SEC62 [K12275]
- SPCS1 (104997128): signal peptidase complex subunit 1 [K12946; EC 3.4.-.-]
- SPCS2 (104995127): signal peptidase complex subunit 2 [K12947; EC 3.4.-.-]
- SPCS3 (104981030): signal peptidase complex subunit 3 [K12948; EC 3.4.-.-]
- SEC11A (104989410): signal peptidase complex catalytic subunit SEC11A isoform X1 [K13280; EC 3.4.21.89]
- SEC11C (104999242): signal peptidase complex catalytic subunit SEC11C [K13280; EC 3.4.21.89]
- SRPRA (104980704): signal recognition particle receptor subunit alpha [K13431]
- SGTA (105005585): small glutamine-rich tetratricopeptide repeat-containing protein alpha [K16365]
- GET1 (104984973): tail-anchored protein insertion receptor WRB [K22384]
- UBL4B (104981657): ubiquitin-like protein 4B [K23388]
- UBL4A (104991837): ubiquitin-like protein 4A [K23388]
- BAG6 (104983778): large proline-rich protein BAG6 isoform X1 [K23390]
- TMEM208 (104996707): transmembrane protein 208 [K27164]

Name of this pathway: Protein export - Bison bison bison (American bison)
KEGG pathway bbis03060
Class: Genetic Information Processing > Folding, sorting and degradation
